Target: Nacc1
Organism: Mus musculus (translated from human by orthology)
Identifier: Q7TSZ8
Protein name: Nucleus accumbens-associated protein 1

Regulation collected from pathway and interaction resources:
Signalling regulators without a cited paper, each inhibits Nacc1: Gnb5, Prkaca [KEGG]
Binding partners, no direction known: Hdac3 [HPRD, Lit-BM-17; PMID 16033423]; Hdac4 [BioGRID, HINT, HPRD, Lit-BM-17; PMID 28319066, 16033423]; Nacc1 [BioGRID, HINT, Lit-BM-17; PMID 17130457, 19407373]